Organism: Solanum tuberosum
Source: MapMan bin assignment (Mercator4 v7, UniTato)

3-ketoacyl-CoA synthase *(KCS) (25):
Soltu.DM.02G007010, Soltu.DM.02G025730, Soltu.DM.03G000410, Soltu.DM.03G011660, Soltu.DM.03G016260, Soltu.DM.04G035480, Soltu.DM.05G000010, Soltu.DM.05G003200, Soltu.DM.05G003210, Soltu.DM.06G014880, Soltu.DM.06G014890, Soltu.DM.06G014900, Soltu.DM.06G014910, Soltu.DM.06G019860, Soltu.DM.06G034500, Soltu.DM.08G009020, Soltu.DM.08G015830, Soltu.DM.08G015990, Soltu.DM.09G020480, Soltu.DM.09G025530, Soltu.DM.10G005260, Soltu.DM.11G026410, Soltu.DM.11G026450, Soltu.DM.12G007430, Soltu.DM.12G024680

*(ELO) (11):
PGSC0003DMG400010044, PGSC0003DMG400012742, PGSC0003DMG400023810, Soltu.DM.01G043230, Soltu.DM.02G029960, Soltu.DM.03G006260, Soltu.DM.04G034820, Soltu.DM.07G007010, Sotub01g041190, Sotub10g011630, Sotub10g013760

MapMan bin: Lipid metabolism > fatty acid metabolism > endoplasmic reticulum-localized fatty acid elongase (FAE) system > fatty acid elongation complex > condensing enzyme activities
Identifier: 5.1.6.1.1
Parent bin: Lipid metabolism > fatty acid metabolism > endoplasmic reticulum-localized fatty acid elongase (FAE) system > fatty acid elongation complex
Child terms with annotated genes: Lipid metabolism > fatty acid metabolism > endoplasmic reticulum-localized fatty acid elongase (FAE) system > fatty acid elongation complex > condensing enzyme activities > 3-ketoacyl-CoA synthase *(KCS) (25); Lipid metabolism > fatty acid metabolism > endoplasmic reticulum-localized fatty acid elongase (FAE) system > fatty acid elongation complex > condensing enzyme activities > condensing enzyme *(ELO) (11)
